MapMan bin: External stimuli response > gravity > sensing and signalling > signalling protein factor (LAZY)
Species: Oropetium thomaeum
Database: MapMan bin assignment (PLAZA 5.0)
Identifier: 26.3.1.2
Parent bin: External stimuli response > gravity > sensing and signalling

Genes assigned to this bin (3):
- Ot_Chr2_gn33046
- Ot_Chr4_g19793
- Ot_Chr7_g16824
